Ubiquinone biosynthesis in Serendipita vermifera MAFF 305830

Class: Cofactor biosynthesis. Proteins placed by automatic annotation (unreviewed entries).

Member: 3-demethylubiquinol 3-O-methyltransferase (EC 2.1.1.64); polyprenyldihydroxybenzoate methyltransferase (EC 2.1.1.114). Genes: COQ3 (M408DRAFT_74392, A0A0C3AZJ8)
  a 3-demethylubiquinol + S-adenosyl-L-methionine = a ubiquinol + S-adenosyl-L-homocysteine + H(+) [RHEA:44380]
  a 3-demethylubiquinone + S-adenosyl-L-methionine = a ubiquinone + S-adenosyl-L-homocysteine [RHEA:81215]
  a 3,4-dihydroxy-5-(all-trans-polyprenyl)benzoate + S-adenosyl-L-methionine = a 4-hydroxy-3-methoxy-5-(all-trans-polyprenyl)benzoate + S-adenosyl-L-homocysteine + H(+) [RHEA:44452]
Member: 4-hydroxybenzoate polyprenyltransferase (EC 2.5.1.39). Genes: M408DRAFT_90113 (A0A0C3BPQ5)
  an all-trans-polyprenyl diphosphate + 4-hydroxybenzoate = a 4-hydroxy-3-(all-trans-polyprenyl)benzoate + diphosphate [RHEA:44504]
Member: 3-demethoxyubiquinol 3-hydroxylase (EC 1.14.99.60). Genes: COQ7 (M408DRAFT_68758, A0A0C3AWV7)
  a 5-methoxy-2-methyl-3-(all-trans-polyprenyl)benzene-1,4-diol + AH2 + O2 = a 3-demethylubiquinol + A + H2O [RHEA:50908]
Member: 4-hydroxy-3-methoxy-5-polyprenylbenzoate decarboxylase (EC 4.1.1.130). Genes: COQ4 (M408DRAFT_321691, A0A0C2W964), COQ4 (M408DRAFT_291932, A0A0C3AQ85)
  a 4-hydroxy-3-methoxy-5-(all-trans-polyprenyl)benzoate + H(+) = a 2-methoxy-6-(all-trans-polyprenyl)phenol + CO2 [RHEA:81179]
Member: 2-methoxy-6-polyprenylphenol 4-hydroxylase (EC 1.14.15.46); 4-hydroxy-3-polyprenylbenzoate 5-hydroxylase (EC 1.14.15.45). Genes: COQ6 (M408DRAFT_332715, A0A0C2W8S5)
  a 2-methoxy-6-(all-trans-polyprenyl)phenol + 2 reduced [2Fe-2S]-[ferredoxin] + O2 + 2 H(+) = a 2-methoxy-6-(all-trans-polyprenyl)benzene-1,4-diol + 2 oxidized [2Fe-2S]-[ferredoxin] + H2O [RHEA:81183]
  a 4-hydroxy-3-(all-trans-polyprenyl)benzoate + 2 reduced [2Fe-2S]-[ferredoxin] + O2 + 2 H(+) = a 3,4-dihydroxy-5-(all-trans-polyprenyl)benzoate + 2 oxidized [2Fe-2S]-[ferredoxin] + H2O [RHEA:81195]
